CMP-3-deoxy-D-manno-octulosonate biosynthesis in Leptospira fletcheri

Class: Nucleotide-sugar biosynthesis. Proteins placed by automatic annotation (unreviewed entries).

Sub-pathway: CMP-3-deoxy-D-manno-octulosonate from 3-deoxy-D-manno-octulosonate and CTP
Step 1 of 1: 3-deoxy-manno-octulosonate cytidylyltransferase (EC 2.7.7.38). Genes: kdsB (EHO60_07450, A0A4R9GHH2)
  3-deoxy-alpha-D-manno-oct-2-ulosonate + CTP = CMP-3-deoxy-beta-D-manno-octulosonate + diphosphate [RHEA:23448]
